Organism: Phyllobacterium phragmitis. Proteins placed by automatic annotation (unreviewed entries).

Sub-pathway: IMP from 5-formamido-1-(5-phospho-D-ribosyl)imidazole-4-carboxamide
Step 1 of 1: IMP cyclohydrolase (EC 3.5.4.10); phosphoribosylaminoimidazolecarboxamide formyltransferase (EC 2.1.2.3). Genes: purH (C5748_08345, A0A2S9ITP2)
  IMP + H2O = 5-formamido-1-(5-phospho-D-ribosyl)imidazole-4-carboxamide [RHEA:18445]
  (6R)-10-formyltetrahydrofolate + 5-amino-1-(5-phospho-beta-D-ribosyl)imidazole-4-carboxamide = 5-formamido-1-(5-phospho-D-ribosyl)imidazole-4-carboxamide + (6S)-5,6,7,8-tetrahydrofolate [RHEA:22192]

Sub-pathway: N(1)-(5-phospho-D-ribosyl)glycinamide from 5-phospho-alpha-D-ribose 1-diphosphate
Step 1 of 2: amidophosphoribosyltransferase (EC 2.4.2.14). Genes: purF (C5748_01790, A0A2S9IZC8)
  5-phospho-beta-D-ribosylamine + L-glutamate + diphosphate = 5-phospho-alpha-D-ribose 1-diphosphate + L-glutamine + H2O [RHEA:14905]
Step 2 of 2: phosphoribosylamine--glycine ligase (EC 6.3.4.13). Genes: purD (C5748_00565, A0A2S9IYT5)
  5-phospho-beta-D-ribosylamine + glycine + ATP = N(1)-(5-phospho-beta-D-ribosyl)glycinamide + ADP + phosphate + H(+) [RHEA:17453]

Sub-pathway: N(2)-formyl-N(1)-(5-phospho-D-ribosyl)glycinamide from N(1)-(5-phospho-D-ribosyl)glycinamide (10-formyl THF route)
Step 1 of 1: phosphoribosylglycinamide formyltransferase 1 (EC 2.1.2.2). Genes: purN (C5748_02010, A0A2S9IZH4)
  N(1)-(5-phospho-beta-D-ribosyl)glycinamide + (6R)-10-formyltetrahydrofolate = N(2)-formyl-N(1)-(5-phospho-beta-D-ribosyl)glycinamide + (6S)-5,6,7,8-tetrahydrofolate + H(+) [RHEA:15053]

Sub-pathway: 5-amino-1-(5-phospho-D-ribosyl)imidazole from N(2)-formyl-N(1)-(5-phospho-D-ribosyl)glycinamide
Step 1 of 2: phosphoribosylformylglycinamidine synthase (EC 6.3.5.3). Genes: purL (C5748_23610, A0A2S9IKQ0), purS (C5748_23575, A0A2S9IKR5)
  N(2)-formyl-N(1)-(5-phospho-beta-D-ribosyl)glycinamide + L-glutamine + ATP + H2O = 2-formamido-N(1)-(5-O-phospho-beta-D-ribosyl)acetamidine + L-glutamate + ADP + phosphate + H(+) [RHEA:17129]
Step 1 of 2: phosphoribosylformylglycinamidine synthase (EC 6.3.5.3); glutaminase (EC 3.5.1.2). Genes: purQ (C5748_23585, A0A2S9IKN7)
  N(2)-formyl-N(1)-(5-phospho-beta-D-ribosyl)glycinamide + L-glutamine + ATP + H2O = 2-formamido-N(1)-(5-O-phospho-beta-D-ribosyl)acetamidine + L-glutamate + ADP + phosphate + H(+) [RHEA:17129]
  L-glutamine + H2O = L-glutamate + NH4(+) [RHEA:15889]
Step 2 of 2: phosphoribosylformylglycinamidine cyclo-ligase (EC 6.3.3.1). Genes: purM (C5748_02015, A0A2S9IZK3)
  2-formamido-N(1)-(5-O-phospho-beta-D-ribosyl)acetamidine + ATP = 5-amino-1-(5-phospho-beta-D-ribosyl)imidazole + ADP + phosphate + H(+) [RHEA:23032]

Sub-pathway: 5-amino-1-(5-phospho-D-ribosyl)imidazole-4-carboxylate from 5-amino-1-(5-phospho-D-ribosyl)imidazole (N5-CAIR route)
Step 1 of 2: 5-(carboxyamino)imidazole ribonucleotide synthase (EC 6.3.4.18). Genes: purK (C5748_08700, A0A2S9ITS6)
  5-amino-1-(5-phospho-beta-D-ribosyl)imidazole + hydrogencarbonate + ATP = 5-carboxyamino-1-(5-phospho-D-ribosyl)imidazole + ADP + phosphate + 2 H(+) [RHEA:19317]
Step 2 of 2: 5-(carboxyamino)imidazole ribonucleotide mutase (EC 5.4.99.18). Genes: purE (C5748_08705, A0A2S9ITR7)
  5-carboxyamino-1-(5-phospho-D-ribosyl)imidazole + H(+) = 5-amino-1-(5-phospho-D-ribosyl)imidazole-4-carboxylate [RHEA:13193]

Sub-pathway: 5-amino-1-(5-phospho-D-ribosyl)imidazole-4-carboxamide from 5-amino-1-(5-phospho-D-ribosyl)imidazole-4-carboxylate
Step 1 of 2: phosphoribosylaminoimidazolesuccinocarboxamide synthase (EC 6.3.2.6). Genes: purC (C5748_23570, A0A2S9IKR6)
  5-amino-1-(5-phospho-D-ribosyl)imidazole-4-carboxylate + L-aspartate + ATP = (2S)-2-[5-amino-1-(5-phospho-beta-D-ribosyl)imidazole-4-carboxamido]succinate + ADP + phosphate + 2 H(+) [RHEA:22628]
Step 2 of 2: adenylosuccinate lyase (EC 4.3.2.2). Genes: C5748_23545 (A0A2S9IKN9)
  (2S)-2-[5-amino-1-(5-phospho-beta-D-ribosyl)imidazole-4-carboxamido]succinate = 5-amino-1-(5-phospho-beta-D-ribosyl)imidazole-4-carboxamide + fumarate [RHEA:23920]
  N(6)-(1,2-dicarboxyethyl)-AMP = fumarate + AMP [RHEA:16853]

Sub-pathway: formate from 10-formyl-5,6,7,8-tetrahydrofolate
Step 1 of 1: formyltetrahydrofolate deformylase (EC 3.5.1.10). Genes: purU (C5748_09175, A0A2S9IU19)
  (6R)-10-formyltetrahydrofolate + H2O = (6S)-5,6,7,8-tetrahydrofolate + formate + H(+) [RHEA:19833]

Pathway: IMP biosynthesis via de novo pathway (purine metabolism) in Phyllobacterium phragmitis.
